# Glycosphingolipid biosynthesis - globo and isoglobo series - Myotis daubentonii (Daubenton's bat)
KEGG pathway mdt00603
Organism: Myotis daubentonii (Daubenton's bat) (Eukaryotes > Animals > Mammals > Chiroptera)
Genes are placed on KEGG's reference pathway by orthology. The organism may not use every step.
Class: Metabolism > Glycan biosynthesis and metabolism

[Glycosphingolipid biosynthesis, globo-series, LacCer => Gb4Cer (module M00068, complete in this genome)]
1) Lactosylceramide => Globotriaosylceramide. UDP-D-galactose + Lactosylceramide <=> UDP + Globotriaosylceramide (R05960, EC 2.4.1.228). Catalysed by lactosylceramide 4-alpha-galactosyltransferase: 132223453, 132223544, A4GALT (132225824).
2) Globotriaosylceramide => Globoside. UDP-N-acetyl-D-galactosamine + Globotriaosylceramide <=> UDP + Globoside (R05962, EC 2.4.1.79). Catalysed by galactosylgalactosylglucosylceramide beta-D-acetylgalactosaminyltransferase: B3GALNT1 (132230073).

[Further reactions]
- Lactosylceramide => iGb3-Cer. UDP-D-galactose + Lactosylceramide <=> UDP + iGb3-Cer (R11320, EC 2.4.1.87). Catalysed by alpha-1,3-galactosyltransferase 2: A3GALT2 (132231345).
- iGb3-Cer => iGb4-Cer. UDP-N-acetyl-D-galactosamine + iGb3-Cer <=> UDP + iGb4-Cer (R11321, EC 2.4.1.79). Catalysed by galactosylgalactosylglucosylceramide beta-D-acetylgalactosaminyltransferase: B3GALNT1.
- iGb4-Cer => (Gal)2 (GalNAc)2 (Glc)1 (Cer)1. UDP-N-acetyl-D-galactosamine + iGb4-Cer <=> UDP + G02977 (R11322, EC 2.4.1.88). Catalysed by globoside alpha-N-acetylgalactosaminyltransferase: GBGT1 (132212523).
- Globotriaosylceramide => Lactosylceramide. H2O + Globotriaosylceramide <=> D-Galactose + Lactosylceramide (R05961, EC 3.2.1.22). Catalysed by alpha-galactosidase: GLA (132224687).
- Globoside => Globotriaosylceramide. H2O + Globoside <=> N-Acetyl-D-galactosamine + Globotriaosylceramide (R05963, EC 3.2.1.52). Catalysed by hexosaminidase: HEXA (132212362), HEXB (132233529).
- Globoside => Galactosylgloboside. UDP-D-galactose + Globoside <=> UDP + Galactosylgloboside (R05964, EC 2.4.1.-). Catalysed by beta-1,3-galactosyltransferase 5: B3GALT5 (132229889).
- (Gal)4 (GalNAc)1 (Glc)1 (GlcNAc)1 (Cer)1 => (Gal)4 (GalNAc)1 (Glc)1 (GlcNAc)1 (LFuc)1 (Cer)1. GDP-L-fucose + G00103 <=> GDP + G00104 (R05904, EC 2.4.1.152). Catalysed by 4-galactosyl-N-acetylglucosaminide 3-alpha-L-fucosyltransferase: FUT9 (132237062).
- Galactosylgloboside => Monosialylgalactosylgloboside. CMP-N-acetylneuraminate + Galactosylgloboside <=> CMP + Monosialylgalactosylgloboside (R05967, EC 2.4.3.2). Catalysed by beta-galactoside alpha-2,3-sialyltransferase (sialyltransferase 4A): ST3GAL1 (132219766); beta-galactoside alpha-2,3-sialyltransferase (sialyltransferase 4B): ST3GAL2 (132217359).
- Monosialylgalactosylgloboside => V3(NeuAc)2-Gb5Cer. Monosialylgalactosylgloboside + CMP-N-acetylneuraminate <=> V3(NeuAc)2-Gb5Cer + CMP (R13175, EC 2.4.3.8). Catalysed by alpha-N-acetylneuraminate alpha-2,8-sialyltransferase (sialyltransferase 8A): ST8SIA1 (132227371).
- Galactosylgloboside => Globo-H. GDP-L-fucose + Galactosylgloboside <=> GDP + Globo-H (R05968, EC 2.4.1.69). Catalysed by galactoside 2-L-fucosyltransferase 1/2: 132216319, FUT1 (132216632), FUT2 (132216650).
- Globo-H => Globo-A. Globo-H + UDP-N-acetyl-D-galactosamine <=> Globo-A + UDP (R13171, EC 2.4.1.40). Catalysed by histo-blood group ABO system transferase: ABO (132212524), 132212536.
- Globo-H => Globo-B. Globo-H + UDP-D-galactose <=> Globo-B + UDP (R13172, EC 2.4.1.37). Catalysed by histo-blood group ABO system transferase: ABO, 132212536.
- Globoside => Forssman antigen. UDP-N-acetyl-D-galactosamine + Globoside <=> UDP + Forssman antigen (R05965, EC 2.4.1.88). Catalysed by globoside alpha-N-acetylgalactosaminyltransferase: GBGT1.
- Forssman antigen => Globoside. H2O + Forssman antigen <=> N-Acetyl-D-galactosamine + Globoside (R05966, EC 3.2.1.49). Catalysed by alpha-N-acetylgalactosaminidase: NAGA (132225822).
- Globoside => IV4-alpha-Gal-Gb4Cer. UDP-D-galactose + Globoside <=> UDP + IV4-alpha-Gal-Gb4Cer (R11376, EC 2.4.1.228). Catalysed by lactosylceramide 4-alpha-galactosyltransferase: 132223453, 132223544, A4GALT.
- IV4-alpha-Gal-Gb4Cer => NORint. UDP-N-acetyl-D-galactosamine + IV4-alpha-Gal-Gb4Cer <=> UDP + NORint (R11379, EC 2.4.1.79). Catalysed by galactosylgalactosylglucosylceramide beta-D-acetylgalactosaminyltransferase: B3GALNT1.
- NORint => NOR2 antigen. UDP-D-galactose + NORint <=> UDP + NOR2 antigen (R11377, EC 2.4.1.228). Catalysed by lactosylceramide 4-alpha-galactosyltransferase: 132223453, 132223544, A4GALT.

[Modules complete in this genome]
- Glycosphingolipid biosynthesis, globo-series, LacCer => Gb4Cer (M00068)
